Pathway: Polyketide sugar unit biosynthesis - Brachybacterium halotolerans subsp. kimchii
KEGG pathway bhh00523
Organism: Brachybacterium halotolerans subsp. kimchii (Prokaryotes > Bacteria > Actinomycetota > Brachybacterium)
Derived from the reference map by orthology, which does not show that the pathway is active here.
Class: Metabolism > Metabolism of terpenoids and polyketides

dTDP-L-Rha biosynthesis, Glc-1P => dTDP-L-Rha (module M00793, complete in this genome):
(1) D-Glucose 1-phosphate => dTDP-glucose. dTTP + D-Glucose 1-phosphate <=> Diphosphate + dTDP-glucose (R02328, EC 2.7.7.24). Catalysed by glucose-1-phosphate thymidylyltransferase: rfbA (Bra3105_07710), Bra3105_12915.
(2) dTDP-glucose => dTDP-4-oxo-6-deoxy-D-glucose. dTDP-glucose <=> dTDP-4-oxo-6-deoxy-D-glucose + H2O (R06513, EC 4.2.1.46). Catalysed by dTDP-glucose 4,6-dehydratase: rfbB (Bra3105_07705).
(3) dTDP-4-oxo-6-deoxy-D-glucose <=> dTDP-4-dehydro-beta-L-rhamnose (R06514, EC 5.1.3.13). Catalysed by dTDP-4-dehydrorhamnose 3,5-epimerase/reductase: Bra3105_07700.
(4) dTDP-4-dehydro-beta-L-rhamnose => dTDP-L-rhamnose. dTDP-L-rhamnose + NADP+ <=> dTDP-4-dehydro-beta-L-rhamnose + NADPH + H+ (R02777, EC 1.1.1.133). Catalysed by dTDP-4-dehydrorhamnose 3,5-epimerase/reductase: Bra3105_07700.

Modules complete in this genome:
  dTDP-L-Rha biosynthesis, Glc-1P => dTDP-L-Rha (M00793)
